flavin biosynthesis I (bacteria and plants)

Organism: Salvia miltiorrhiza Bunge
Source: RedsageCyc enzyme list, placed on PMN pathways by enzyme name (computationally predicted pathway/genome database)

Identifier: RIBOSYN2-PWY
Synonyms: riboflavin, FMN and FAD biosynthesis; vitamin B2 biosynthesis
Pathway class: Flavin Biosynthesis
Evidence in the reference record: experimental

Summary (from the reference record of this pathway):
General background: Riboflavin (vitamin B2) is produced exclusively in microorganisms and plants and has to be taken up by humans through their diet. In addition, a large amount of riboflavin is manufactured biotechnically to satisfy the need for this vitamin in human and animal nutrition and as a food colorant [PMID 16010344]. Riboflavin is the precursor for the flavocoenzymes FMN and FAD which constitute essential cofactors in crucial life processes in all organisms such as electron transport, photosynthesis, fatty acid oxidation and vitamin metabolism [PMID 16183635]. About the pathway: The biosynthesis of riboflavin is fed by two branches and is built from one molecule of GTP and two molecules of ribulose 5-phosphate. The first committed step in the pathway is catalyzed by GTP cyclohydrolase II which is a bifunctional enzyme also expressing 3,4-dihydroxy-2-butanone 4-phosphate synthase activity. Therefore the enzyme catalyzes the first steps in both branches, i.e. the formation of the pyrimidine and of the carbohydrate from GTP and ribulose-5-phosphate, respectively [PMID 7642114] [PMID 10783978]. The deamination of the reaction product 2,5-diamino-6-ribosylamino-4(3H)-pyrimidinone 5'-phosphate to form 5-amino-6-ribosylamino-2,4(1H,3H)-pyrimidinedione 5'-phosphate is carried out by diaminohydroxyphosphoribosylaminopyrimidine deaminase which activity has been demonstrated in Arabidopsis thaliana [PMID 15208317]. The further metabolization to 5-amino-6-ribitylamino-2,4(1H,3H)-pyrimidinedione occurs by the consecutive action of a reductase and a phosphatase which both have not yet been identified in Arabidopsis. The condensation of that pyrimidine derivative with 3,4-dihydroxy-2-butanone-4-phosphate (from the ribulose 5-phosphate branch) to afford 6,7-dimethyl-8-ribityllumazine is carried out by 6,7-dimethyl-8-ribityllumazine (DMRL) synthase [PMID 10419541], an enzyme with a complex structure of 60 identical 16.5-kDa subunits [PMID 10595538]. The following dismutation of 6,7-dimethyl-8-ribityllumazine to form riboflavin is catalyzed by riboflavin synthase. The dismutation side-product 5-amino-6-ribitylamino-2,4(1H,3H)-pyrimidinedione is than recycled and fed back to the riboflavin biosynthetic route [PMID 15927885]. Beyond the scope of riboflavin biosynthesis the formation of the flavocoenzymes FMN and FAD is catalyzed by two phosphotransferases, i.e. riboflavin kinase and FMN adenylyltransferase, respectively. The former enzyme has been identified and characterized in Arabidopsis actually demonstrating the bifunctional nature of the enzyme as riboflavin synthase/FMN hydrolase [PMID 16183635].

Steps:
1. 4 H2O + GTP => 3 H+ + 2 phosphate + 2,5-diamino-6-(5-phospho-D-ribosylamino)pyrimidin-4(3H)-one + formate (EC 3.5.4.25; GTP-CYCLOHYDRO-II-RXN)
   enzyme: GTP cyclohydrolase II, encoded by SMIL_00026164, SMIL_00007044, SMIL_00011187
2. H+ + H2O + 2,5-diamino-6-(5-phospho-D-ribosylamino)pyrimidin-4(3H)-one => 5-amino-6-(5-phospho-D-ribosylamino)uracil + ammonium (EC 3.5.4.26; RIBOFLAVINSYNDEAM-RXN)
   enzyme: diaminohydroxyphosphoribosylaminopyrimidine deaminase, encoded by SMIL_00023188, SMIL_00025642, SMIL_00024923
3. 5-amino-6-(5-phospho-D-ribosylamino)uracil + NADPH + H+ => 5-amino-6-(5-phospho-D-ribitylamino)uracil + NADP+ (EC 1.1.1.193; RIBOFLAVINSYNREDUC-RXN)
   enzyme: 5-amino-6-(5-phosphoribosylamino)uracil reductase, encoded by SMIL_00013274
4. 5-amino-6-(5-phospho-D-ribitylamino)uracil + H2O => 5-amino-6-(D-ribitylamino)uracil + phosphate (EC 3.1.3.104; RIBOPHOSPHAT-RXN)
   enzyme: 5-amino-6-(5-phospho-D-ribitylamino)uracil phosphatase, encoded by SMIL_00003014, SMIL_00023983, SMIL_00016238
5. D-ribulose 5-phosphate => H+ + formate + 1-deoxy-L-glycero-tetrulose 4-phosphate (EC 4.1.99.12; DIOHBUTANONEPSYN-RXN)
   no enzyme is linked to this step in the database
6. 5-amino-6-(D-ribitylamino)uracil + 1-deoxy-L-glycero-tetrulose 4-phosphate => H+ + 6,7-dimethyl-8-(1-D-ribityl)lumazine + phosphate + 2 H2O (EC 2.5.1.78; LUMAZINESYN-RXN)
   enzyme: 6,7-dimethyl-8-ribityllumazine synthase, encoded by SMIL_00019176, SMIL_00019177
   follows step 4
7. H+ + 2 6,7-dimethyl-8-(1-D-ribityl)lumazine => 5-amino-6-(D-ribitylamino)uracil + riboflavin (EC 2.5.1.9; RIBOFLAVIN-SYN-RXN)
   enzyme: riboflavin synthase, encoded by SMIL_00015645, SMIL_00025530
8. ATP + riboflavin => FMN + ADP + H+ (EC 2.7.1.26; RIBOFLAVINKIN-RXN)
   enzyme: riboflavin kinase, encoded by SMIL_00016496, SMIL_00005282, SMIL_00027838
9. FMN + ATP + H+ <=> FAD + diphosphate (EC 2.7.7.2; FADSYN-RXN)
   enzyme: FMN adenylyltransferase, encoded by SMIL_00004580, SMIL_00015011, SMIL_00030133, SMIL_00025830

Genes (21): SMIL_00026164, SMIL_00007044, SMIL_00011187, SMIL_00023188, SMIL_00025642, SMIL_00024923, SMIL_00013274, SMIL_00003014, SMIL_00023983, SMIL_00016238, SMIL_00019176, SMIL_00019177, SMIL_00015645, SMIL_00025530, SMIL_00016496, SMIL_00005282, SMIL_00027838, SMIL_00004580, SMIL_00015011, SMIL_00030133, SMIL_00025830
